Malonyl-CoA biosynthesis in Sitophilus oryzae

Class: Lipid metabolism. Proteins placed by automatic annotation (unreviewed entries).

Sub-pathway: malonyl-CoA from acetyl-CoA
Step 1 of 1: biotin carboxylase (EC 6.3.4.14); acetyl-CoA carboxylase (EC 6.4.1.2). Genes: LOC115890825 (A0A6J2YSF6)
  N(6)-biotinyl-L-lysyl-[protein] + hydrogencarbonate + ATP = N(6)-carboxybiotinyl-L-lysyl-[protein] + ADP + phosphate + H(+) [RHEA:13501]
  hydrogencarbonate + acetyl-CoA + ATP = malonyl-CoA + ADP + phosphate + H(+) [RHEA:11308]
